Protein ubiquitination in Dictyocaulus viviparus

Class: Protein modification. Proteins placed by automatic annotation (unreviewed entries).

Other members. Genes: DICVIV_12658 (A0A0D8X9X7), DICVIV_12320 (A0A0D8XAS6), DICVIV_11799 (A0A0D8XC83), DICVIV_11468 (A0A0D8XFM7), DICVIV_11448 (A0A0D8XFR6), DICVIV_12321 (A0A0D8XH94), DICVIV_09021 (A0A0D8XK18), DICVIV_08967 (A0A0D8XK57), DICVIV_10103 (A0A0D8XNC4), DICVIV_06163 (A0A0D8XVG2), DICVIV_07554 (A0A0D8XVK6), DICVIV_06015 (A0A0D8XVP0), DICVIV_06054 (A0A0D8XVQ3), DICVIV_06017 (A0A0D8XVT5), DICVIV_03081 (A0A0D8Y226), DICVIV_03017 (A0A0D8Y3V7), DICVIV_01979 (A0A0D8Y4L2), DICVIV_01331 (A0A0D8Y6X6), DICVIV_00893 (A0A0D8Y7M1), DICVIV_00473 (A0A0D8Y9D9), DICVIV_01125 (A0A0D8Y9J2), DICVIV_00290 (A0A0D8Y9W6), DICVIV_00472 (A0A0D8YBF6), DICVIV_01332 (A0A0D8YD18), DICVIV_00224 (A0A0D8YFQ5)
